Organism: Brachyspira intermedia PWS/A. Proteins placed by automatic annotation (unreviewed entries).

Sub-pathway: D-alanine from L-alanine
Step 1 of 1: alanine racemase (EC 5.1.1.1). Genes: alr (Bint_2837, G0EI76)
  L-alanine = D-alanine [RHEA:20249]

Pathway: D-alanine biosynthesis (amino-acid biosynthesis) in Brachyspira intermedia PWS/A.
